Organism: Pisum sativum
Source: MapMan bin assignment (PLAZA 5.0)

Genes assigned to this bin (5):
Psat0s4462g0240 Psat2g033920 Psat5g026480 Psat5g297920 Psat7g159120

MapMan bin: Protein biosynthesis > ribosome biogenesis > large ribosomal subunit (LSU) > LSU proteome > component RPP0
Identifier: 17.1.2.1.45
Parent bin: Protein biosynthesis > ribosome biogenesis > large ribosomal subunit (LSU) > LSU proteome
